One subsystem of Aeromonas_bestiarum_S14_bc14_testmultiplegenomes (TheMEMOLab/SalmonMicrobialGenomeAtlas_SMGA), a genome-scale metabolic model of Aeromonas bestiarum: 17 reactions and 22 genes.
The model file names no subsystems; reactions are grouped by the subsystem or pathway that their identifiers have in BiGG, VMH, KEGG or MetaCyc, so a group may be only a fragment of its pathway.

- H2O + NAD+ → 2 H+ + AMP + NMN in the cytosol. NAD plus phosphohydrolase (EC 3.6.1.22, 3.6.1.9), encoded by Aeromonas_bestiarum_S14_bc14__testmultiplegenomes.RAST.CDS.1312.
- ATP + NMN → Diphosphate + NAD+ in the cytosol. ATP nicotinamide nucleotide adenylyltransferase (EC 2.7.7.1, 2.7.7.18), encoded by Aeromonas_bestiarum_S14_bc14__testmultiplegenomes.RAST.CDS.3981.
- H2O + NMN ⇌ Ammonium + Nicotinate D-ribonucleotide in the cytosol. Nicotinamide D ribonucleotide amidohydrolase (EC 3.5.1.42), encoded by Aeromonas_bestiarum_S14_bc14__testmultiplegenomes.RAST.CDS.4458.
- Diphosphate + Nicotinate D-ribonucleotide ⇌ 5-Phospho-alpha-D-ribose 1-diphosphate + Nicotinate in the cytosol. Nicotinate D ribonucleotide diphosphate phosphoribosyltransferase (EC 2.4.2.11), encoded by Aeromonas_bestiarum_S14_bc14__testmultiplegenomes.RAST.CDS.431.
- Phosphate + Nicotinate D-ribonucleoside ⇌ H+ + Alpha-D-Ribose 1-phosphate + Nicotinate in the cytosol. Nicotinate D ribonucleoside orthophosphate ribosyltransferase (EC 2.4.2.1), encoded by Aeromonas_bestiarum_S14_bc14__testmultiplegenomes.RAST.CDS.3741 or Aeromonas_bestiarum_S14_bc14__testmultiplegenomes.RAST.CDS.4429.
- ATP + H2O + 5-Phospho-alpha-D-ribose 1-diphosphate + Nicotinate → H+ + ADP + Phosphate + Diphosphate + Nicotinate D-ribonucleotide in the cytosol. nicotinic acid mononucleotide pyrophosphorylase (EC 2.4.2.11, 6.3.4.21), encoded by Aeromonas_bestiarum_S14_bc14__testmultiplegenomes.RAST.CDS.431.
- ATP + Nicotinate D-ribonucleotide ⇌ Diphosphate + Deamino-NAD+ in the cytosol. ATP nicotinamide nucleotide adenylyltransferase (EC 2.7.7.1, 2.7.7.18), encoded by Aeromonas_bestiarum_S14_bc14__testmultiplegenomes.RAST.CDS.3981.
- ATP + Ammonium + Deamino-NAD+ → 2 H+ + Diphosphate + AMP + NAD+ in the cytosol. deamido NAD plus ammonia ligase AMP forming (EC 6.3.1.5, 6.3.5.1), encoded by Aeromonas_bestiarum_S14_bc14__testmultiplegenomes.RAST.CDS.1228.
- H2O + Nicotinate D-ribonucleotide → Phosphate + Nicotinate D-ribonucleoside in the cytosol. Nicotinate D ribonucleotide phosphohydrolase (EC 3.1.3.5), encoded by Aeromonas_bestiarum_S14_bc14__testmultiplegenomes.RAST.CDS.1362 or (Aeromonas_bestiarum_S14_bc14__testmultiplegenomes.RAST.CDS.3890 or Aeromonas_bestiarum_S14_bc14__testmultiplegenomes.RAST.CDS.1548 or Aeromonas_bestiarum_S14_bc14__testmultiplegenomes.RAST.CDS.3108) or (Aeromonas_bestiarum_S14_bc14__testmultiplegenomes.RAST.CDS.516 or Aeromonas_bestiarum_S14_bc14__testmultiplegenomes.RAST.CDS.1362 or Aeromonas_bestiarum_S14_bc14__testmultiplegenomes.RAST.CDS.3559).
- Phosphate + N Ribosylnicotinamide ⇌ H+ + Alpha-D-Ribose 1-phosphate + Nicotinamide in the cytosol. N Ribosylnicotinamide orthophosphate ribosyltransferase (EC 2.4.2.1), encoded by (Aeromonas_bestiarum_S14_bc14__testmultiplegenomes.RAST.CDS.4429 or Aeromonas_bestiarum_S14_bc14__testmultiplegenomes.RAST.CDS.3741) or Aeromonas_bestiarum_S14_bc14__testmultiplegenomes.RAST.CDS.3895.
- H2O + Nicotinamide → Ammonium + Nicotinate in the cytosol. Nicotinamide amidohydrolase (EC 3.5.1.19, 3.5.1.4), encoded by Aeromonas_bestiarum_S14_bc14__testmultiplegenomes.RAST.CDS.430.
- H+ + 5-Phospho-alpha-D-ribose 1-diphosphate + Quinolinate → Diphosphate + CO2 + Nicotinate D-ribonucleotide in the cytosol. Nicotinate nucleotide pyrophosphate phosphoribosyltransferase carboxylating (EC 2.4.2.19), encoded by Aeromonas_bestiarum_S14_bc14__testmultiplegenomes.RAST.CDS.78.
- H2O + NMN → Phosphate + N Ribosylnicotinamide in the cytosol. Nicotinamide ribonucleotide phosphohydrolase (EC 3.1.3.5), encoded by Aeromonas_bestiarum_S14_bc14__testmultiplegenomes.RAST.CDS.922 or (Aeromonas_bestiarum_S14_bc14__testmultiplegenomes.RAST.CDS.1548 or Aeromonas_bestiarum_S14_bc14__testmultiplegenomes.RAST.CDS.3890 or Aeromonas_bestiarum_S14_bc14__testmultiplegenomes.RAST.CDS.3108) or Aeromonas_bestiarum_S14_bc14__testmultiplegenomes.RAST.CDS.1362.
- ATP + NAD+ ⇌ H+ + ADP + NADP+ in the cytosol. ATP NAD plus 2 phosphotransferase (EC 2.7.1.23), encoded by Aeromonas_bestiarum_S14_bc14__testmultiplegenomes.RAST.CDS.3713.
- NAD+ + NADPH → NADH + NADP+ in the cytosol. NADPH NAD plus oxidoreductase (EC 1.6.1.1, 1.6.1.2, 1.6.1.3), encoded by Aeromonas_bestiarum_S14_bc14__testmultiplegenomes.RAST.CDS.328 or Aeromonas_bestiarum_S14_bc14__testmultiplegenomes.RAST.CDS.328 or Aeromonas_bestiarum_S14_bc14__testmultiplegenomes.RAST.CDS.327.
- O2 + L-Aspartate → H+ + Hydrogen peroxide + Iminoaspartate in the cytosol. L aspartate oxygen oxidoreductase (EC 1.4.3.16), encoded by Aeromonas_bestiarum_S14_bc14__testmultiplegenomes.RAST.CDS.1328.
- Iminoaspartate + Dihydroxyacetone phosphate → 2 H2O + Phosphate + Quinolinate in the cytosol. glycerone phosphate iminosuccinate alkyltransferase cyclizing (EC 2.5.1.72), encoded by Aeromonas_bestiarum_S14_bc14__testmultiplegenomes.RAST.CDS.4375.

Genes: Aeromonas_bestiarum_S14_bc14__testmultiplegenomes.RAST.CDS.1312, Aeromonas_bestiarum_S14_bc14__testmultiplegenomes.RAST.CDS.3713, Aeromonas_bestiarum_S14_bc14__testmultiplegenomes.RAST.CDS.328, Aeromonas_bestiarum_S14_bc14__testmultiplegenomes.RAST.CDS.327, Aeromonas_bestiarum_S14_bc14__testmultiplegenomes.RAST.CDS.3981, Aeromonas_bestiarum_S14_bc14__testmultiplegenomes.RAST.CDS.1228, Aeromonas_bestiarum_S14_bc14__testmultiplegenomes.RAST.CDS.1328, Aeromonas_bestiarum_S14_bc14__testmultiplegenomes.RAST.CDS.430, Aeromonas_bestiarum_S14_bc14__testmultiplegenomes.RAST.CDS.431, Aeromonas_bestiarum_S14_bc14__testmultiplegenomes.RAST.CDS.4429, Aeromonas_bestiarum_S14_bc14__testmultiplegenomes.RAST.CDS.3741, Aeromonas_bestiarum_S14_bc14__testmultiplegenomes.RAST.CDS.3895, Aeromonas_bestiarum_S14_bc14__testmultiplegenomes.RAST.CDS.4458, Aeromonas_bestiarum_S14_bc14__testmultiplegenomes.RAST.CDS.922, Aeromonas_bestiarum_S14_bc14__testmultiplegenomes.RAST.CDS.1548, Aeromonas_bestiarum_S14_bc14__testmultiplegenomes.RAST.CDS.3890, Aeromonas_bestiarum_S14_bc14__testmultiplegenomes.RAST.CDS.3108, Aeromonas_bestiarum_S14_bc14__testmultiplegenomes.RAST.CDS.1362, Aeromonas_bestiarum_S14_bc14__testmultiplegenomes.RAST.CDS.516, Aeromonas_bestiarum_S14_bc14__testmultiplegenomes.RAST.CDS.3559, Aeromonas_bestiarum_S14_bc14__testmultiplegenomes.RAST.CDS.78, Aeromonas_bestiarum_S14_bc14__testmultiplegenomes.RAST.CDS.4375

Subsystem: Nicotinate and nicotinamide metabolism